Pathway: Sphingolipid metabolism - Plautia stali symbiont
KEGG pathway psts00600
Organism: Plautia stali symbiont (Prokaryotes > Bacteria > Enterobacteria > unclassified Enterobacteriaceae)
Genes are placed on KEGG's reference pathway by orthology. The organism may not use every step.
Only part of this genome's gene assignments is listed here.
Class: Metabolism > Lipid metabolism

[Reactions]
* Lactosylceramide => Glucosylceramide. Lactosylceramide + H2O <=> Glucosylceramide + D-Galactose (R03355, EC 3.2.1.23). Catalysed by beta-galactosidase: E05_42700.
* Gangliotriaosylceramide-II3 sulfate => Lactosylceramide sulfate. Gangliotriaosylceramide-II3 sulfate + H2O <=> Lactosylceramide sulfate + N-Acetyl-D-galactosamine (R12963, EC 3.2.1.52). Catalysed by hexosaminidase: E05_18860.
* Globoside => alpha-D-Galactosyl-(1->4)-beta-D-galactosyl-(1->4)-beta-D-glucosyl-(1<->1)-ceramide. alpha-D-Galactosyl-(1->4)-beta-D-galactosyl-(1->4)-beta-D-glucosyl-(1<->1)-ceramide + N-Acetyl-D-galactosamine <=> Globoside + H2O (R04184, EC 3.2.1.52). Catalysed by hexosaminidase: E05_18860.
* N-Acetyl-D-galactosaminyl-(N-acetylneuraminyl)-D-galactosyl-D-glucosylceramide => GM3. N-Acetyl-D-galactosaminyl-(N-acetylneuraminyl)-D-galactosyl-D-glucosylceramide + H2O <=> GM3 + N-Acetyl-D-galactosamine (R04586, EC 3.2.1.52). Catalysed by hexosaminidase: E05_18860.
* GA2 => Lactosylceramide. GA2 + H2O <=> Lactosylceramide + N-Acetyl-D-galactosamine (R03492, EC 3.2.1.52). Catalysed by hexosaminidase: E05_18860.
